Glycerophospholipid metabolism in Leptospira ilyithenensis

Class: Membrane lipid metabolism. Proteins placed by automatic annotation (unreviewed entries).

Member: glycerol-3-phosphate dehydrogenase [NAD(P)(+)] (EC 1.1.1.94); glycerol-3-phosphate dehydrogenase (NAD(+)) (EC 1.1.1.8). Genes: gpsA (EHS11_11635, A0A4R9LP62)
  sn-glycerol 3-phosphate + NAD(+) = dihydroxyacetone phosphate + NADH + H(+) [RHEA:11092]
  sn-glycerol 3-phosphate + NADP(+) = dihydroxyacetone phosphate + NADPH + H(+) [RHEA:11096]
